Organism: Spirodela polyrhiza
Source: MapMan bin assignment (PLAZA 5.0)

Genes assigned to this bin (2):
- Spipo18G0006200
- Spipo8G0040700

MapMan bin: Protein biosynthesis > ribosome biogenesis > small ribosomal subunit (SSU) > SSU proteome > component RPS24
Identifier: 17.1.3.1.25
Parent bin: Protein biosynthesis > ribosome biogenesis > small ribosomal subunit (SSU) > SSU proteome
